Organism: Medicago truncatula
Source: MapMan bin assignment (PLAZA 5.0)

Genes assigned to this bin (1):
- Medtr3g116500

MapMan bin: Multi-process regulation > G-protein-dependent signalling > heterotrimeric G-protein complex > component beta
Identifier: 27.9.2.3
Parent bin: Multi-process regulation > G-protein-dependent signalling > heterotrimeric G-protein complex
